# Base excision repair - Citricoccus sp. SGAir0253
KEGG pathway cig03410
Organism: Citricoccus sp. SGAir0253 (Prokaryotes > Bacteria > Actinomycetota > Citricoccus)
Genes are placed on KEGG's reference pathway by orthology. The organism may not use every step.
Class: Genetic Information Processing > Replication and repair

[Genes]
- nth (E7744_03265): endonuclease III [K10773; EC 3.2.2.-, 4.2.99.18]
- E7744_07780: DNA-3-methyladenine glycosylase I [K01246; EC 3.2.2.20]
- xth (E7744_00605): exodeoxyribonuclease III [K01142; EC 3.1.11.2]
- polA (E7744_08080): DNA polymerase I [K02335; EC 2.7.7.7]
